Pathway: mRNA surveillance pathway - Odobenus rosmarus divergens (Pacific walrus)
KEGG pathway oro03015
Organism: Odobenus rosmarus divergens (Pacific walrus) (Eukaryotes > Animals > Mammals > Carnivora)
Projected from a reference pathway through KEGG orthologs, so not all of it need apply to this organism.
Class: Genetic Information Processing > Translation

Interactions and regulation (reference wiring, genes placed by orthology)
* Key: -> activation, -| inhibition, => induced expression, =| repressed expression, --- binding, -+- dissociation, ..> indirect effect, -/- lost interaction, ... state change.
* NCBP1 --- NCBP2/101376864 [NCBP2]; UPF1
* NUDT21 --- CPSF7/CPSF6
* CLP1 --- PCF11
* the complex of FIP1L1 + CPSF3 + CPSF2 + CPSF1 + CPSF4/CPSF4L --- the complex of WDR33 + WDR82 + PPP1CB/PPP1CA/PPP1CC + SSU72
* NXF1 group (NXF1, NXF3, 101364769 [NXF], 101365073 [NXF]) --- NXT2/NXT1
* SYMPK --- the complex of CSTF1 + CSTF2/CSTF2T + CSTF3
* MSI1/DAZAP1/MSI2 --- PABPC4 group (PABPC4, PABPC5, PABPC4L, PABPC1L, PABPC1, 101381249 [PABPC])
* ETF1 --- the complex of UPF1 + UPF2 + UPF3B/UPF3A
* the complex of UPF1 + UPF2 + UPF3B/UPF3A --- GSPT1/101383467 [ERF3]
* GSPT1/101383467 [ERF3] --- PABPC4 group
* SMG1 --- PPP2CB group (PPP2CB, PPP2CA, PPP2R1B, PPP2R1A, PPP2R2D, PPP2R2C, PPP2R2A, PPP2R2B, PPP2R3A, PPP2R3B, PPP2R3C, PPP2R5B, PPP2R5C, PPP2R5A, PPP2R5D, PPP2R5E); SMG7
* SMG1 -> UPF1 (phosphorylation, binding/association)
* SMG7 --- SMG5; UPF1
* SMG5 --- UPF1
* PPP2CB group --- SMG5; SMG6
* SMG6 --- UPF1
* HBS1L --- PELO

Genes
* RNMT (101381298): mRNA cap guanine-N7 methyltransferase [K00565; EC 2.1.1.56]
* ETF1 (101365180): eukaryotic peptide chain release factor subunit 1 isoform X1 [K03265]
* GSPT1 (101373723): eukaryotic peptide chain release factor GTP-binding subunit ERF3A isoform X1 [K03267]
* 101383467: eukaryotic peptide chain release factor GTP-binding subunit ERF3B [K03267]
* PPP2R1B (101362885): serine/threonine-protein phosphatase 2A 65 kDa regulatory subunit A beta isoform isoform X2 [K03456]
* PPP2R1A (101385466): serine/threonine-protein phosphatase 2A 65 kDa regulatory subunit A alpha isoform isoform X2 [K03456]
* PPP2R2D (101368625): serine/threonine-protein phosphatase 2A 55 kDa regulatory subunit B delta isoform [K04354]
* PPP2R2C (101378544): protein phosphatase 2, regulatory subunit B, gamma [K04354]
* PPP2R2A (101382084): serine/threonine-protein phosphatase 2A 55 kDa regulatory subunit B alpha isoform isoform X1 [K04354]
* PPP2R2B (101383262): serine/threonine-protein phosphatase 2A 55 kDa regulatory subunit B beta isoform isoform X1 [K04354]
* PPP2CB (101367482): serine/threonine-protein phosphatase 2A catalytic subunit beta isoform [K04382; EC 3.1.3.16]
* PPP2CA (101376533): serine/threonine-protein phosphatase 2A catalytic subunit alpha isoform [K04382; EC 3.1.3.16]
* SYMPK (101374978): symplekin isoform X1 [K06100]
* PPP1CB (101372346): serine/threonine-protein phosphatase PP1-beta catalytic subunit isoform X1 [K06269; EC 3.1.3.16]
* PPP1CA (101382867): serine/threonine-protein phosphatase PP1-alpha catalytic subunit isoform X1 [K06269; EC 3.1.3.16]
* PPP1CC (101386053): serine/threonine-protein phosphatase PP1-gamma catalytic subunit isoform X1 [K06269; EC 3.1.3.16]
* PELO (101375312): protein pelota homolog [K06965]
* SMG1 (101375308): serine/threonine-protein kinase SMG1 isoform X1 [K08873; EC 2.7.11.1]
* SMG6 (101365921): telomerase-binding protein EST1A [K11124; EC 3.1.-.-]
* SMG5 (101381273): protein SMG5 [K11125]
* PPP2R3A (101374874): serine/threonine-protein phosphatase 2A regulatory subunit B'' subunit alpha isoform X1 [K11583]
* PPP2R3B (101382896): serine/threonine-protein phosphatase 2A regulatory subunit B'' subunit beta [K11583]
* PPP2R3C (101385495): serine/threonine-protein phosphatase 2A regulatory subunit B'' subunit gamma isoform X1 [K11583]
* PPP2R5B (101366633): serine/threonine-protein phosphatase 2A 56 kDa regulatory subunit beta isoform isoform X1 [K11584]
* PPP2R5C (101370768): serine/threonine-protein phosphatase 2A 56 kDa regulatory subunit gamma isoform isoform X2 [K11584]
* PPP2R5A (101377743): serine/threonine-protein phosphatase 2A 56 kDa regulatory subunit alpha isoform [K11584]
* PPP2R5D (101378289): serine/threonine-protein phosphatase 2A 56 kDa regulatory subunit delta isoform isoform X1 [K11584]
* PPP2R5E (101378378): serine/threonine-protein phosphatase 2A 56 kDa regulatory subunit epsilon isoform isoform X1 [K11584]
* DDX39B (101366446): spliceosome RNA helicase DDX39B isoform X3 [K12812; EC 5.6.2.7]
* ACIN1 (101365802): apoptotic chromatin condensation inducer in the nucleus isoform X1 [K12875]
* RBM8A (101378914): RNA-binding protein 8A isoform X1 [K12876]
* MAGOH (101368335): protein mago nashi homolog [K12877]
* MAGOHB (101382477): protein mago nashi homolog 2 isoform X1 [K12877]
* ALYREF (101378175): THO complex subunit 4 [K12881]
* NCBP1 (101375407): nuclear cap-binding protein subunit 1 [K12882]
* NCBP2 (101365546): nuclear cap-binding protein subunit 2 isoform X1 [K12883]
* 101376864: nuclear cap-binding protein subunit 2-like isoform X1 [K12883]
* EIF4A3 (101368350): eukaryotic initiation factor 4A-III [K13025; EC 5.6.2.7]
* FUS (101381149): RNA-binding protein FUS isoform X1 [K13098]
* PNN (101376324): pinin isoform X1 [K13114]
* PABPC4 (101366300): polyadenylate-binding protein 4 isoform X1 [K13126]
* PABPC5 (101369491): polyadenylate-binding protein 5 [K13126]
* PABPC4L (101375854): polyadenylate-binding protein 4-like [K13126]
* 101381249: polyadenylate-binding protein 1-like 2 [K13126]
* PABPC1L (101381800): polyadenylate-binding protein 1-like [K13126]
* PABPC1 (101385293): polyadenylate-binding protein 1 isoform X1 [K13126]
* 101376302: LOW QUALITY PROTEIN: serine/arginine repetitive matrix protein 1-like [K13171]
* SRRM1 (101377555): serine/arginine repetitive matrix protein 1 [K13171]
* RNGTT (101370328): mRNA-capping enzyme isoform X1 [K13917; EC 2.7.7.50, 3.6.1.74]
* 101364769: nuclear RNA export factor 2-like [K14284]
* 101365073: uncharacterized protein LOC101365073 [K14284]
* NXF1 (101378805): nuclear RNA export factor 1 [K14284]
* NXF3 (101385673): nuclear RNA export factor 3 [K14284]
* NXT2 (101371188): NTF2-related export protein 2 isoform X2 [K14285]
* NXT1 (101383968): NTF2-related export protein 1 [K14285]
* PYM1 (101381841): partner of Y14 and mago [K14294]
* CASC3 (101383828): protein CASC3 [K14323]
* SAP18 (101383478): histone deacetylase complex subunit SAP18 [K14324]
* RNPS1 (101374984): RNA-binding protein with serine-rich domain 1 isoform X1 [K14325]
* UPF1 (101380112): regulator of nonsense transcripts 1 [K14326; EC 5.6.2.5, 5.6.2.3]
* UPF2 (101365022): regulator of nonsense transcripts 2 [K14327]
* UPF3B (101366498): regulator of nonsense transcripts 3B isoform X1 [K14328]
* UPF3A (101372623): regulator of nonsense transcripts 3A [K14328]
* PAPOLG (101378142): poly(A) polymerase gamma [K14376; EC 2.7.7.19]
* PAPOLA (101382604): poly(A) polymerase alpha isoform X2 [K14376; EC 2.7.7.19]
* PAPOLB (105757112): poly(A) polymerase beta [K14376; EC 2.7.7.19]
* PABPN1 (101362635): polyadenylate-binding protein 2 [K14396]
* PABPN1L (101379845): embryonic polyadenylate-binding protein 2 [K14396]
* NUDT21 (101375726): cleavage and polyadenylation specificity factor subunit 5 isoform X2 [K14397]
* CPSF7 (101368079): cleavage and polyadenylation specificity factor subunit 7 isoform X1 [K14398]
* CPSF6 (101386991): cleavage and polyadenylation specificity factor subunit 6 [K14398]
* CLP1 (101365436): polyribonucleotide 5'-hydroxyl-kinase Clp1 isoform X1 [K14399; EC 2.7.1.78]
* PCF11 (101369047): pre-mRNA cleavage complex 2 protein Pcf11 isoform X2 [K14400]
* CPSF1 (101368138): cleavage and polyadenylation specificity factor subunit 1 [K14401]
* CPSF2 (101383913): cleavage and polyadenylation specificity factor subunit 2 [K14402]
* CPSF3 (101378844): cleavage and polyadenylation specificity factor subunit 3 isoform X1 [K14403; EC 3.1.27.-]
* CPSF4 (101362800): cleavage and polyadenylation specificity factor subunit 4 [K14404]
* CPSF4L (101367156): putative cleavage and polyadenylation specificity factor subunit 4-like protein [K14404]
* FIP1L1 (101373888): pre-mRNA 3'-end-processing factor FIP1 isoform X1 [K14405]
* CSTF1 (101367638): cleavage stimulation factor subunit 1 [K14406]
* CSTF2 (101367817): cleavage stimulation factor subunit 2 isoform X1 [K14407]
* CSTF2T (101386519): cleavage stimulation factor subunit 2 tau variant [K14407]
* CSTF3 (101378076): cleavage stimulation factor subunit 3 [K14408]
* SMG7 (101385067): protein SMG7 isoform X2 [K14409]
* MSI1 (101368797): RNA-binding protein Musashi homolog 1 [K14411]
* DAZAP1 (101372833): DAZ-associated protein 1 isoform X4 [K14411]
* MSI2 (101386005): RNA-binding protein Musashi homolog 2 isoform X2 [K14411]
* HBS1L (101379617): HBS1-like protein isoform X1 [K14416]
* WDR82 (101369562): WD repeat-containing protein 82 [K14962]
* WDR33 (101367188): pre-mRNA 3' end processing protein WDR33 [K15542]
* SSU72 (101384640): RNA polymerase II subunit A C-terminal domain phosphatase SSU72 [K15544; EC 3.1.3.16]
* DDX19B (101381990): ATP-dependent RNA helicase DDX19B isoform X2 [K18655; EC 5.6.2.7]
* DDX19A (101382660): ATP-dependent RNA helicase DDX19A isoform X1 [K18655; EC 5.6.2.7]
* GLE1 (101385435): nucleoporin GLE1 [K18723]
* TARDBP (101362265): TAR DNA-binding protein 43 isoform X1 [K23600]
